Gluconeogenesis in Streptobacillus felis

Class: Carbohydrate biosynthesis. Proteins placed by automatic annotation (unreviewed entries).

Member: glucose-6-phosphate isomerase (EC 5.3.1.9). Genes: pgi (HP397_03570, A0A7Z0PGM7)
  alpha-D-glucose 6-phosphate = beta-D-fructose 6-phosphate [RHEA:11816]
Member: triose-phosphate isomerase (EC 5.3.1.1). Genes: tpiA (HP397_00985, A0A7Z0PDV2), HP397_03715 (A0A7Z0PEY2)
  D-glyceraldehyde 3-phosphate = dihydroxyacetone phosphate [RHEA:18585]
